Glyoxylate Metabolism in Streptomyces olivaceus NRRL B 3009
Subsystem of EMBL GEMs Streptomyces olivaceus NRRL B 3009, a genome-scale metabolic model of Streptomyces olivaceus NRRL B 3009. It holds 4 reactions and 3 genes.
The model file names no subsystems; reactions are grouped by the subsystem or pathway that their identifiers have in BiGG, VMH, KEGG or MetaCyc, so a group may be only a fragment of its pathway.

reaction | equation | compartment | EC | gene rule | PMID
Glyoxalate carboligase | 2 Glyoxylate + H+ -> 2-Hydroxy-3-oxopropanoate + CO2 | cytosol | 4.1.1.47 | WP_031034573.1 | -
Glycerate kinase | ATP + (R)-Glycerate -> 3-Phospho-D-glycerate + ADP + H+ | cytosol | 2.7.1.31 | WP_043483941.1 | -
Glycolate dehydrogenase (NAD) | Glyoxylate + H+ + NADH -> Glycolate + NAD+ | cytosol | 1.1.1.79 | WP_052410770.1 | -
OXACOAL | ATP + CoA + Oxalate -> AMP + Oxalyl-CoA + Diphosphate | cytosol | 6.2.1.8 | - | -